# Cysteine and methionine metabolism - Microbulbifer thermotolerans
KEGG pathway mthd00270
Organism: Microbulbifer thermotolerans (Prokaryotes > Bacteria > other Gammaproteobacteria > Microbulbifer)
Projected from a reference pathway through KEGG orthologs, so not all of it need apply to this organism.
Class: Metabolism > Amino acid metabolism

Cysteine and methionine are sulfur-containing amino acids. Cysteine is synthesized from serine through different pathways in different organism groups. In bacteria and plants, cysteine is converted from serine (via acetylserine) by transfer of hydrogen sulfide. In animals, methionine-derived homocysteine is used as sulfur source and its condensation product with serine (cystathionine) is converted to cysteine. Cysteine is metabolized to pyruvate in multiple routes. Methionine is an essential amino acid, which animals cannot synthesize. In bacteria and plants, methionine is synthesized from aspartate. S-Adenosylmethionine (SAM), synthesized from methionine and ATP, is a methyl group donor in many important transfer reactions including DNA methylation for regulation of gene expression. SAM may also be used to regenerate methionine in the methionine salvage pathway.

Cysteine biosynthesis, serine => cysteine (module M00021, complete in this genome)
(1) L-Serine <=> O-Acetyl-L-serine. L-Serine + Acetyl-CoA <=> O-Acetyl-L-serine + CoA (R00586, EC 2.3.1.30). Catalysed by serine O-acetyltransferase: A3224_01520, A3224_04200.
(2) O-Acetyl-L-serine + Hydrogen sulfide => L-Cysteine. O-Acetyl-L-serine + Hydrogen sulfide <=> L-Cysteine + Acetate (R00897, EC 2.5.1.47). Catalysed by cysteine synthase: A3224_15195.

Methionine biosynthesis, aspartate => homoserine => methionine (module M00017, partly present)
(1) L-Aspartate => 4-Phospho-L-aspartate. ATP + L-Aspartate <=> ADP + 4-Phospho-L-aspartate (R00480, EC 2.7.2.4). Catalysed by aspartate kinase: A3224_09995, A3224_12435.
(2) 4-Phospho-L-aspartate => L-Aspartate 4-semialdehyde. L-Aspartate 4-semialdehyde + Orthophosphate + NADP+ <=> 4-Phospho-L-aspartate + NADPH + H+ (R02291, EC 1.2.1.11). Catalysed by aspartate-semialdehyde dehydrogenase: A3224_05675, A3224_05680.
(3) L-Aspartate 4-semialdehyde <=> L-Homoserine. L-Homoserine + NAD+ <=> L-Aspartate 4-semialdehyde + NADH + H+ (R01773, EC 1.1.1.3). Catalysed by homoserine dehydrogenase: A3224_06265. Alternatively: L-Homoserine + NADP+ <=> L-Aspartate 4-semialdehyde + NADPH + H+ (R01775, EC 1.1.1.3). Catalysed by homoserine dehydrogenase: A3224_06265.
(4) L-Homoserine <=> O-Succinyl-L-homoserine. Succinyl-CoA + L-Homoserine <=> CoA + O-Succinyl-L-homoserine (R01777, EC 2.3.1.46). Catalysed by homoserine O-acetyltransferase/O-succinyltransferase: metX (A3224_00915).
(5) O-Succinyl-L-homoserine => L-Cystathionine. Reaction R03260. No gene is listed for this step.
(6) From the product of step 3: L-Homoserine => O-Phospho-L-homoserine. Reaction R01771. No gene is listed for this step.
(7) O-Phospho-L-homoserine => L-Cystathionine. Reaction R13363. No gene is listed for this step.
(8) L-Cystathionine => L-Homocysteine. Reaction R01286. No gene is listed for this step.
(9) L-Homocysteine => L-Methionine. 5-Methyltetrahydrofolate + L-Homocysteine <=> Tetrahydrofolate + L-Methionine (R00946, EC 2.1.1.13). Catalysed by 5-methyltetrahydrofolate--homocysteine methyltransferase: A3224_07545. Alternatively: 5-Methyltetrahydropteroyltri-L-glutamate + L-Homocysteine <=> Tetrahydropteroyltri-L-glutamate + L-Methionine (R04405, EC 2.1.1.14). Catalysed by 5-methyltetrahydropteroyltriglutamate--homocysteine methyltransferase: A3224_11570.

Methionine degradation (module M00035, partly present)
(1) L-Methionine => S-Adenosyl-L-methionine. Orthophosphate + Diphosphate + S-Adenosyl-L-methionine <=> ATP + L-Methionine + H2O (R00177, EC 2.5.1.6). Catalysed by S-adenosylmethionine synthetase: A3224_14520.
(2) S-Adenosyl-L-methionine => S-Adenosyl-L-homocysteine. S-Adenosyl-L-methionine + DNA cytosine <=> S-Adenosyl-L-homocysteine + 5-Methylcytosine in DNA (R04858, EC 2.1.1.37). Catalysed by DNA (cytosine-5)-methyltransferase 1: A3224_01930.
(3) S-Adenosyl-L-homocysteine => L-Homocysteine. S-Adenosyl-L-homocysteine + H2O <=> Adenosine + L-Homocysteine (R00192, EC 3.13.2.1). Catalysed by adenosylhomocysteinase: A3224_14525.
(4) L-Serine + L-Homocysteine => L-Cystathionine. Reaction R01290. No gene is listed for this step.

Further reactions
  5'-Methylthioadenosine => S-Methyl-5-thio-D-ribose 1-phosphate. 5'-Methylthioadenosine + Orthophosphate <=> Adenine + S-Methyl-5-thio-D-ribose 1-phosphate (R01402, EC 2.4.2.28). Catalysed by 5'-methylthioadenosine phosphorylase: A3224_05435; purine-nucleoside/S-methyl-5'-thioadenosine phosphorylase / adenosine deaminase: A3224_02795.
  Methanethiol => L-Methionine. O-Acetyl-L-homoserine + Methanethiol <=> L-Methionine + Acetate (R00651, EC 2.5.1.49). Catalysed by O-acetylhomoserine (thiol)-lyase: A3224_05860, A3224_12480.
  5'-Methylthioadenosine => 5'-S-Methyl-5'-thioinosine. 5'-Methylthioadenosine + H2O <=> 5'-S-Methyl-5'-thioinosine + Ammonia (R09660, EC 3.5.4.31). Catalysed by 5-methylthioadenosine/S-adenosylhomocysteine deaminase: A3224_06895.
  S-Inosyl-L-homocysteine => S-Adenosyl-L-homocysteine. S-Adenosyl-L-homocysteine + H2O <=> S-Inosyl-L-homocysteine + Ammonia (R00193, EC 3.5.4.28). Catalysed by 5-methylthioadenosine/S-adenosylhomocysteine deaminase: A3224_06895.
  L-Homoserine => O-Acetyl-L-homoserine. Acetyl-CoA + L-Homoserine <=> CoA + O-Acetyl-L-homoserine (R01776, EC 2.3.1.31). Catalysed by homoserine O-acetyltransferase/O-succinyltransferase: metX.
  O-Acetyl-L-homoserine => L-Homocysteine. O-Acetyl-L-homoserine + Hydrogen sulfide <=> L-Homocysteine + Acetate (R01287, EC 2.5.1.49). Catalysed by O-acetylhomoserine (thiol)-lyase: A3224_05860, A3224_12480.
  O-Acetyl-L-homoserine => L-Homocysteine. O-Acetyl-L-homoserine + Thiosulfate + Thioredoxin + H+ <=> L-Homocysteine + Sulfite + Thioredoxin disulfide + Acetate (R02026). Catalysed by O-acetylhomoserine (thiol)-lyase: A3224_05860, A3224_12480.
  2-Oxobutanoate <=> (S)-2-Aminobutanoate. (S)-2-Aminobutanoate + 2-Oxoglutarate <=> 2-Oxobutanoate + L-Glutamate (R10991, EC 2.6.1.42). Catalysed by branched-chain amino acid aminotransferase: A3224_13935, A3224_03070.
  (S)-2-Aminobutanoate => gamma-L-Glutamyl-L-2-aminobutyrate. ATP + L-Glutamate + (S)-2-Aminobutanoate <=> ADP + Orthophosphate + gamma-L-Glutamyl-L-2-aminobutyrate (R10993, EC 6.3.2.2). Catalysed by glutamate---cysteine ligase: A3224_15700.
  gamma-L-Glutamyl-L-2-aminobutyrate => Ophthalmate. ATP + gamma-L-Glutamyl-L-2-aminobutyrate + Glycine <=> ADP + Orthophosphate + Ophthalmate (R10994, EC 6.3.2.3). Catalysed by glutathione synthase: A3224_01010.
  O-Succinyl-L-homoserine => L-Homocysteine. O-Succinyl-L-homoserine + Hydrogen sulfide <=> L-Homocysteine + Succinate (R01288, EC 2.5.1.-). Catalysed by O-succinylhomoserine sulfhydrylase: A3224_05735.
  3-Sulfino-L-alanine => 3-Sulfinylpyruvate. 3-Sulfino-L-alanine + 2-Oxoglutarate <=> 3-Sulfinylpyruvate + L-Glutamate (R02619, EC 2.6.1.1). Catalysed by aspartate aminotransferase: A3224_07140.
  Mercaptopyruvate => Pyruvate. Mercaptopyruvate + Thioredoxin <=> Hydrogen sulfide + Pyruvate + Thioredoxin disulfide (R03105, EC 2.8.1.2). Catalysed by thiosulfate/3-mercaptopyruvate sulfurtransferase: A3224_01110, A3224_07420.
  L-Cysteine <=> Mercaptopyruvate. L-Cysteine + 2-Oxoglutarate <=> Mercaptopyruvate + Glutamate (R00896, EC 2.6.1.1). Catalysed by aspartate aminotransferase: A3224_07140.
  L-Cysteate <=> 3-Sulfopyruvate. L-Cysteate + 2-Oxoglutarate <=> 3-Sulfopyruvate + L-Glutamate (R02433, EC 2.6.1.1). Catalysed by aspartate aminotransferase: A3224_07140.
  L-Serine => Dehydroalanine. L-Serine <=> Dehydroalanine + H2O (R00590, EC 4.3.1.17). Catalysed by L-serine dehydratase: A3224_07365.
  O-Phospho-L-serine <=> 3-Phosphonooxypyruvate. O-Phospho-L-serine + 2-Oxoglutarate <=> 3-Phosphonooxypyruvate + L-Glutamate (R04173, EC 2.6.1.52). Catalysed by phosphoserine aminotransferase: A3224_06905.
  3-Phosphonooxypyruvate <=> 3-Phospho-D-glycerate. 3-Phospho-D-glycerate + NAD+ <=> 3-Phosphonooxypyruvate + NADH + H+ (R01513, EC 1.1.1.95). Catalysed by D-3-phosphoglycerate dehydrogenase / 2-oxoglutarate reductase: A3224_14425.
  O-Phospho-L-serine => L-Cysteine. O-Phospho-L-serine + Hydrogen sulfide <=> L-Cysteine + Orthophosphate (R07274, EC 2.5.1.47). Catalysed by cysteine synthase: A3224_15195.
  1-Aminocyclopropane-1-carboxylate => 2-Oxobutanoate. 1-Aminocyclopropane-1-carboxylate + H2O <=> 2-Oxobutanoate + Ammonia (R00997, EC 3.5.99.7). Catalysed by 1-aminocyclopropane-1-carboxylate deaminase: A3224_08805.
  O-Acetyl-L-serine => S-Sulfo-L-cysteine. O-Acetyl-L-serine + Thiosulfate <=> S-Sulfo-L-cysteine + Acetate (R03132, EC 2.5.1.144). Catalysed by S-sulfo-L-cysteine synthase (O-acetyl-L-serine-dependent): A3224_06465.
  L-Methionine S-oxide => L-Methionine. L-Methionine + Thioredoxin disulfide + H2O <=> L-Methionine S-oxide + Thioredoxin (R02025, EC 1.8.4.14). Catalysed by L-methionine (R)-S-oxide reductase: A3224_08880.
  (2R)-3-Sulfolactate <=> 3-Sulfopyruvate. (2R)-3-Sulfolactate + NAD+ <=> 3-Sulfopyruvate + NADH + H+ (R07136, EC 1.1.1.37). Catalysed by malate dehydrogenase: A3224_07820.

Compounds on the reference map, across all species
S-Adenosyl-L-methionine; S-Adenosyl-L-homocysteine; Pyruvate; L-Alanine; L-Aspartate; Glutathione; Sulfate; L-Serine; L-Methionine; Sulfite; L-Cysteine; 2-Oxobutanoate; L-Homocysteine; 5'-Methylthioadenosine; 3-Phospho-D-glycerate; L-Homoserine; Hydrogen sulfide; Methanethiol; L-Aspartate 4-semialdehyde; L-Cystine; L-Cysteate; 3-Sulfino-L-alanine; D-Cysteine; Mercaptopyruvate; O-Acetyl-L-serine; O-Phospho-L-serine; O-Acetyl-L-homoserine; O-Succinyl-L-homoserine; S-Adenosylmethioninamine; 4-Methylthio-2-oxobutanoic acid; 1-Aminocyclopropane-1-carboxylate; L-Homocystine; Thiocysteine; Dehydroalanine; L-Cystathionine; (S)-2-Aminobutanoate; L-Methionine S-oxide; 4-Phospho-L-aspartate; 5-Methylthio-D-ribose; N-Formylmethionine; 3-Phosphonooxypyruvate; S-Inosyl-L-homocysteine; S-Ribosyl-L-homocysteine; S-Methyl-5-thio-D-ribose 1-phosphate; S-Methyl-5-thio-D-ribulose 1-phosphate; Nicotianamine; Aminoacyl-L-methionine; S-Glutathionyl-L-cysteine; 3-Sulfinylpyruvate; 3-Sulfopyruvate; 3-Mercaptolactate; S-Sulfo-L-cysteine; Ethylene; 3-(Methylthio)propanoate; Sulfur dioxide; 1-Deoxy-D-xylulose 5-phosphate; HSO3-; (S)-3-Sulfolactate; (2R)-3-Sulfolactate; 1,2-Dihydroxy-5-(methylthio)pent-1-en-3-one; 2,3-Diketo-5-methylthiopentyl-1-phosphate; 2-Hydroxy-3-keto-5-methylthiopentenyl-1-phosphate; N-Acyl-L-homoserine lactone; 5'-S-Methyl-5'-thioinosine; gamma-L-Glutamyl-L-2-aminobutyrate; Ophthalmate; S-Methyl-1-thio-D-xylulose 5-phosphate

Modules complete in this genome
  Cysteine biosynthesis, serine => cysteine (M00021)

Related pathways
  Glycolysis / Gluconeogenesis; Alanine, aspartate and glutamate metabolism; Glycine, serine and threonine metabolism; Valine, leucine and isoleucine biosynthesis; Taurine and hypotaurine metabolism; Glutathione metabolism; Pyruvate metabolism; Propanoate metabolism; Pantothenate and CoA biosynthesis; Terpenoid backbone biosynthesis; Sulfur metabolism
